One subsystem of EMBL GEMs Thermomicrobium roseum DSM 5159, a genome-scale metabolic model of Thermomicrobium roseum DSM 5159: 9 reactions and 8 genes.
The model file names no subsystems; reactions are grouped by the subsystem or pathway that their identifiers have in BiGG, VMH, KEGG or MetaCyc, so a group may be only a fragment of its pathway.

1. Benzoylsuccinyl-CoA thiolase
   Coenzyme A + 4 H+ + O-Succinylbenzoyl-CoA <=> Succinyl-CoA + Benzoyl-CoA  (cytosol)

2. Succinyl:4-hydroxybenzoate CoA transferase
   4-Hydroxybenzoate + Succinyl-CoA <=> Succinate + 4 hydroxybenoyl CoA  (cytosol)

3. 4-hydroxybenzoylCoA reducatse
   6 H+ + 4 hydroxybenoyl CoA + Ferredoxin (reduced form 4:2) => H2O + Benzoyl-CoA + Ferredoxin (oxidized form 4:2)  (cytosol)
   Genes: WP_012641980.1 and WP_012642580.1 and WP_012642845.1

4. Benzyl alcohol dehydrogenase, EC 1.1.1.90
   Nicotinamide adenine dinucleotide + Benzyl alcohol <=> H+ + Nicotinamide adenine dinucleotide - reduced + Benzaldehyde  (cytosol)
   Genes: WP_012641853.1

5. Benzaldehyde dehydrogenase, EC 1.2.1.29
   H2O + Nicotinamide adenine dinucleotide + Benzaldehyde => 2 H+ + Nicotinamide adenine dinucleotide - reduced + Benzoate  (cytosol)
   Genes: WP_015922415.1

6. Phenol transport via diffusion (extra-organism to periplasm)
   Phenol [periplasm] <=> Phenol [extracellular space]
   Genes: WP_012642752.1

7. Phenylphosphate synthase, EC 2.7.9.-
   ATP + H2O + Phenol => AMP + 2 H+ + Phosphate + Phenylphosphate  (cytosol)
   Genes: WP_012642933.1 and WP_012643203.1

8. Phenylphosphate carboxylase, EC 6.4.1.-
   CO2 + H2O + Phenylphosphate <=> 4-Hydroxybenzoate + H+ + Phosphate  (cytosol)

9. VNDH 2, EC 1.2.1.64
   H2O + Nicotinamide adenine dinucleotide + 4-Hydroxybenzaldehyde => 4-Hydroxybenzoate + 2 H+ + Nicotinamide adenine dinucleotide - reduced  (cytosol)
   Genes: WP_015922415.1

Subsystem: Aromatic Compound degradation